A KEGG organism pathway
Organism: Pectobacterium sinaloense (Prokaryotes > Bacteria > Enterobacteria > Pectobacterium)
Projected from a reference pathway through KEGG orthologs, so not all of it need apply to this organism.
Only part of this genome's gene assignments is listed here.

Genes
- sbcB (ACSJGL_09865): exodeoxyribonuclease I [K01141; EC 3.1.11.1]
- dnaE (ACSJGL_13435): DNA polymerase III subunit alpha [K02337; EC 2.7.7.7]
- dnaN (ACSJGL_18505): DNA polymerase III subunit beta [K02338; EC 2.7.7.7]
- holB (ACSJGL_05935): DNA polymerase III subunit delta' [K02341; EC 2.7.7.7]
- dnaQ (ACSJGL_02945): DNA polymerase III subunit epsilon [K02342; EC 2.7.7.7]
- dnaX (ACSJGL_12915): DNA polymerase III subunit gamma/tau [K02343; EC 2.7.7.7]
- mutS (ACSJGL_13395): DNA mismatch repair protein MutS [K03555]
- mutL (ACSJGL_00315): DNA mismatch repair protein MutL [K03572]
- mutH (ACSJGL_13700): DNA mismatch repair protein MutH [K03573]
- xseA (ACSJGL_03600): exodeoxyribonuclease VII large subunit [K03601; EC 3.1.11.6]
- xseB (ACSJGL_13140): exodeoxyribonuclease VII small subunit [K03602; EC 3.1.11.6]
- recJ (ACSJGL_14795): single-stranded-DNA-specific exonuclease [K07462; EC 3.1.-.-]

This pathway is Mismatch repair - Pectobacterium sinaloense.
KEGG pathway psia03430
Class: Genetic Information Processing > Replication and repair

DNA mismatch repair (MMR) is a highly conserved biological pathway that plays a key role in maintaining genomic stability. MMR corrects DNA mismatches generated during DNA replication, thereby preventing mutations from becoming permanent in dividing cells. MMR also suppresses homologous recombination and was recently shown to play a role in DNA damage signaling. Defects in MMR are associated with genome-wide instability, predisposition to certain types of cancer including HNPCC, resistance to certain chemotherapeutic agents, and abnormalities in meiosis and sterility in mammalian systems. The Escherichia coli MMR pathway has been extensively studied and is well characterized. In E. coli, the mismatch-activated MutS-MutL-ATP complex licenses MutH to incise the nearest unmethylated GATC sequence. UvrD and an exonuclease generate a gap. This gap is filled by pol III and DNA ligase. The GATC sites are then methylated by Dam. Several human MMR proteins have been identified based on their homology to E. coli MMR proteins. These include human homologs of MutS and MutL. Although E. coli MutS and MutL proteins are homodimers, human MutS and MutL homologs are heterodimers. The role of hemimethylated dGATC sites as a signal for strand discrimination is not conserved from E. coli to human. Human MMR is presumed to be nick-directed in vivo, and is thought to discriminate daughter and template strands using a strand-specific nick.
